MapMan bin: RNA biosynthesis > RNA polymerase II-dependent transcription > transcription initiation > TFIIh basal transcription factor complex > core module > component TFB1
Species: Dioscorea dumetorum
Database: MapMan bin assignment (PLAZA 5.0)
Identifier: 15.3.3.5.1.4
Parent bin: RNA biosynthesis > RNA polymerase II-dependent transcription > transcription initiation > TFIIh basal transcription factor complex > core module

Genes assigned to this bin (2):
- DDU170G0003
- DDU430G0063
